Glutamate degradation

Organism: Sorghum bicolor
Source: Plant Reactome R-SBI-1119458; GO: GABA shunt (GO:0006540)

Inferred computationally, by protein orthology, from the curated rice pathway; names of forms and residue numbers follow that pathway's proteins.

Parent pathway: Amino acid catabolism

Steps in order:

(1) Formation of GABA
Reaction: L-Glu => CO2 + GABA
Location: cytosol
Catalyst: GAD, glutamate decarboxylase activity (EC 4.1.1.15)
Where:
  L-Glu = L-glutamate(1-)
  GABA = gamma-aminobutyric acid zwitterion
  GAD = any of LOC110437016, LOC8063364, LOC8085236, LOC8073378
Next: step 2

(2) Formation of succinic semialdehyde
Reaction: GABA + PYR => L-Ala + SUCCSA
Location: mitochondrial matrix
Catalyst: GABA-T [mitochondrion], 4-aminobutyrate:pyruvate transaminase activity (EC 2.6.1.96)
Where:
  PYR = pyruvate
  L-Ala = L-alanine zwitterion
  SUCCSA = 4-oxobutanoate
  GABA-T = any of LOC8072343, LOC8071169
Next: step 3

(3) Formation of succinate
Reaction: H2O + NAD+ [mitochondrial matrix] + SUCCSA [mitochondrial matrix] => SUCCA [mitochondrial matrix] + NADH [mitochondrial matrix]
Catalyst: LOC110434633 [mitochondrion], succinate-semialdehyde dehydrogenase (NAD+) activity (EC 1.2.1.24)
Where:
  SUCCA = succinate(2-)

Members (7): LOC110434633, LOC110437016, LOC8063364, LOC8071169, LOC8072343, LOC8073378, LOC8085236